Organism: Rattus norvegicus (translated from human by orthology)
Evidence: text mining, prediction, high-throughput screens or automatic expansion of pathway diagrams; not curated as such by hand

Text-mined or predicted regulation:
Esr1 induces transcription of [this gene product] [ExTRI, PAZAR, ReMap, DoRothEA confidence B; PMID 22792175]
Transcription factors without a cited paper, each regulates transcription of [this gene product]: A0A0G2K331, A0A0G2K7Q3, A0A8I5ZJF5, A0A8I6AE94, A0A8I6AKC1, A6JL80, A6KCI3, Arid3a, Atf7, E2f5, Esr2, Esrra, F7EYG9, Fosl1, Foxk2, Hhex, Ikzf1, Irf2, Jund, Mafg, Mbd1, Meis2, Neurod1, Nfe2, Nfe2l2, Nfya, Nr2f2, Pgr, Pknox1, Q6MG87, Runx1, Satb1, Smad1, Sox13, Sox6, Tead4, Terf1, Tfap2a, Zfp318, Zfp658, Znf24 [ReMap, DoRothEA confidence D]; A0A8I5ZMQ8, Egr1, Fos, Foxa1, Foxp1, Gata2, Gata3, Hnf4a, Prdm14, Tal1 [PAZAR, DoRothEA confidence D]; Nr2f6, Zeb2 [ARACNe-GTEx, ReMap, DoRothEA confidence C]; Spi1 [ARACNe-GTEx, PAZAR, ReMap, DoRothEA confidence B]; Tfap2c [PAZAR, ReMap, DoRothEA confidence B]; Usf2 [HOCOMOCO, JASPAR, ReMap, DoRothEA confidence C]

Target: Rab31
Identifier: Q6GQP4
Protein name: Ras-related protein Rab-31